CDP-diacylglycerol biosynthesis in Photobacterium ganghwense

Class: Phospholipid metabolism. Proteins placed by automatic annotation (unreviewed entries).

Sub-pathway: CDP-diacylglycerol from sn-glycerol 3-phosphate
Step 1 of 3: glycerol-3-phosphate 1-O-acyltransferase (EC 2.3.1.15). Genes: plsB (ABT57_21225, A0A0J1H1R9)
  sn-glycerol 3-phosphate + an acyl-CoA = a 1-acyl-sn-glycero-3-phosphate + CoA [RHEA:15325]
Step 2 of 3: 1-acylglycerol-3-phosphate O-acyltransferase (EC 2.3.1.51). Genes: ABT57_14955 (A0A0J1H8Y7), ABT57_03070 (A0A0J1HI01)
  a 1-acyl-sn-glycero-3-phosphate + an acyl-CoA = a 1,2-diacyl-sn-glycero-3-phosphate + CoA [RHEA:19709]
Step 3 of 3: phosphatidate cytidylyltransferase (EC 2.7.7.41). Genes: ABT57_00205 (A0A0J1HJI7)
  a 1,2-diacyl-sn-glycero-3-phosphate + CTP + H(+) = a CDP-1,2-diacyl-sn-glycerol + diphosphate [RHEA:16229]
